EMBL GEMs Ammonifex degensii KC4: Anaplerotic Reactions
Organism: Ammonifex degensii KC4
4 reactions and 4 genes.
The model file names no subsystems; reactions are grouped by the subsystem or pathway that their identifiers have in BiGG, VMH, KEGG or MetaCyc, so a group may be only a fragment of its pathway.

- L-Malate + NAD+ => CO2 + NADH + Pyruvate in the cytosol. Malic enzyme (NAD) (EC 1.1.1.39), encoded by WP_015738219.1.
- L-Malate + NADP+ => CO2 + NADPH + Pyruvate in the cytosol. Malic enzyme (NADP) (EC 1.1.1.40), encoded by WP_015738219.1.
- H2O + Diphosphate => H+ + 2 Phosphate in the cytosol. Inorganic diphosphatase (EC 3.6.1.1), encoded by WP_015738622.1 or WP_015739583.1 or WP_015740016.1.
- H2O + Inorganic triphosphate => H+ + Phosphate + Diphosphate in the cytosol. Inorganic triphosphatase (EC 3.6.1.25), encoded by WP_015738622.1 or WP_015740016.1.

Genes: WP_015738219.1, WP_015738622.1, WP_015739583.1, WP_015740016.1